MapMan bin: Solute transport > carrier-mediated transport > MFS superfamily > organic phosphate/glycerol-3-phosphate permease (G3P)
Species: Miscanthus sinensis
Database: MapMan bin assignment (PLAZA 5.0)
Identifier: 24.2.2.8
Parent bin: Solute transport > carrier-mediated transport > MFS superfamily

Genes assigned to this bin (11):
Misin07G167800, Misin13G028500, Misin07G432400, Misin08G228100, Misin19G072100, Misin08G226800, Misin12G181000, Misin07G488100, Misin18G074700, Misin12G179600, Misin07G429600
